Polyketide sugar unit biosynthesis - Vibrio qinghaiensis
KEGG pathway vqi00523
Organism: Vibrio qinghaiensis (Prokaryotes > Bacteria > other Gammaproteobacteria > Vibrio)
The steps and any description are KEGG's general ones. This genome's genes are matched to them by orthology.
Class: Metabolism > Metabolism of terpenoids and polyketides

dTDP-L-Rha biosynthesis, Glc-1P => dTDP-L-Rha (module M00793, complete in this genome):
Step 1: D-Glucose 1-phosphate => dTDP-glucose. dTTP + D-Glucose 1-phosphate <=> Diphosphate + dTDP-glucose (R02328, EC 2.7.7.24). Catalysed by glucose-1-phosphate thymidylyltransferase: rfbA (CCZ37_12460).
Step 2: dTDP-glucose => dTDP-4-oxo-6-deoxy-D-glucose. dTDP-glucose <=> dTDP-4-oxo-6-deoxy-D-glucose + H2O (R06513, EC 4.2.1.46). Catalysed by dTDP-glucose 4,6-dehydratase: rfbB (CCZ37_12465).
Step 3: dTDP-4-oxo-6-deoxy-D-glucose <=> dTDP-4-dehydro-beta-L-rhamnose (R06514, EC 5.1.3.13). Catalysed by dTDP-4-dehydrorhamnose 3,5-epimerase: rfbC (CCZ37_12450).
Step 4: dTDP-4-dehydro-beta-L-rhamnose => dTDP-L-rhamnose. dTDP-L-rhamnose + NADP+ <=> dTDP-4-dehydro-beta-L-rhamnose + NADPH + H+ (R02777, EC 1.1.1.133). Catalysed by dTDP-4-dehydrorhamnose reductase: rfbD (CCZ37_12455).

Modules complete in this genome:
  dTDP-L-Rha biosynthesis, Glc-1P => dTDP-L-Rha (M00793)
